One subsystem of EMBL GEMs Bacillus mannanilyticus JCM 10596, a genome-scale metabolic model of Bacillus mannanilyticus JCM 10596: 20 reactions and 26 genes.
The model file names no subsystems; reactions are grouped by the subsystem or pathway that their identifiers have in BiGG, VMH, KEGG or MetaCyc, so a group may be only a fragment of its pathway.

1. 3-deoxy-D-arabino-heptulosonate 7-phosphate synthetase, EC 2.5.1.54
   D-Erythrose 4-phosphate + H2O + Phosphoenolpyruvate → 2-Dehydro-3-deoxy-D-arabino-heptonate 7-phosphate + Phosphate  (cytosol)
   Genes: WP_025028783.1

2. 3-dehydroquinate synthase, EC 4.2.3.4
   2-Dehydro-3-deoxy-D-arabino-heptonate 7-phosphate → 3-Dehydroquinate + Phosphate  (cytosol)
   Genes: WP_025026766.1

3. 3-dehydroquinate dehydratase, irreversible, EC 4.2.1.10
   3-Dehydroquinate → 3-Dehydroshikimate + H2O  (cytosol)
   Genes: WP_025026213.1

4. Shikimate dehydrogenase, EC 1.1.1.282
   3-Dehydroshikimate + H+ + Nicotinamide adenine dinucleotide phosphate - reduced ⇌ Nicotinamide adenine dinucleotide phosphate + Shikimate  (cytosol)
   Genes: WP_051541319.1

5. Shikimate kinase, EC 2.7.1.71
   ATP + Shikimate → ADP + H+ + Shikimate 5-phosphate  (cytosol)
   Genes: WP_025026242.1

6. 3-phosphoshikimate 1-carboxyvinyltransferase, EC 2.5.1.19
   Phosphoenolpyruvate + Shikimate 5-phosphate ⇌ 5-O-(1-Carboxyvinyl)-3-phosphoshikimate + Phosphate  (cytosol)

7. Chorismate synthase, EC 4.2.3.5
   5-O-(1-Carboxyvinyl)-3-phosphoshikimate → Chorismate + Phosphate  (cytosol)
   Genes: WP_025026765.1

8. Anthranilate synthase, EC 4.1.3.27
   Chorismate + L-Glutamine → Anthranilate + L-Glutamate + H+ + Pyruvate  (cytosol)
   Genes: WP_025025456.1 or WP_025026235.1

9. Anthranilate phosphoribosyltransferase, EC 2.4.2.18
   Anthranilate + 5-Phospho-alpha-D-ribose 1-diphosphate → Diphosphate + N-(5-Phospho-D-ribosyl)anthranilate  (cytosol)
   Genes: WP_025026235.1 or WP_025026768.1

10. Phosphoribosylanthranilate isomerase (irreversible), EC 5.3.1.24
   N-(5-Phospho-D-ribosyl)anthranilate → 1-(2-Carboxyphenylamino)-1-deoxy-D-ribulose 5-phosphate  (cytosol)
   Genes: WP_025026770.1

11. Indole-3-glycerol-phosphate synthase, EC 4.1.1.48
   1-(2-Carboxyphenylamino)-1-deoxy-D-ribulose 5-phosphate + H+ → C'-(3-Indolyl)-glycerol 3-phosphate + CO2 + H2O  (cytosol)
   Genes: WP_025026769.1

12. Tryptophan synthase (indoleglycerol phosphate), EC 4.2.1.20
   C'-(3-Indolyl)-glycerol 3-phosphate + L-Serine → Glyceraldehyde 3-phosphate + H2O + L-Tryptophan  (cytosol)
   Genes: WP_081791971.1 or (WP_025026771.1 and WP_081791971.1)

13. Tryptophan synthase (indoleglycerol phosphate), EC 4.2.1.20
   C'-(3-Indolyl)-glycerol 3-phosphate → Glyceraldehyde 3-phosphate + Indole  (cytosol)
   Genes: WP_081791971.1

14. Tryptophan synthase (indole), EC 4.2.1.20
   Indole + L-Serine → H2O + L-Tryptophan  (cytosol)
   Genes: WP_025026771.1

15. Phenylalanine transaminase, EC 2.6.1.9
   2-Oxoglutarate + L-Phenylalanine ⇌ L-Glutamate + Phenylpyruvate  (cytosol)
   Genes: WP_025025562.1 or WP_025025623.1 or WP_025026369.1 or WP_025026558.1 or WP_025026773.1 or WP_025027524.1 or WP_025028676.1 or WP_025028983.1 or WP_034680243.1

16. Tyrosine transaminase, EC 2.6.1.1, 2.6.1.5, 2.6.1.57
   2-Oxoglutarate + L-Tyrosine ⇌ 3-(4-Hydroxyphenyl)pyruvate + L-Glutamate  (cytosol)
   Genes: WP_025025562.1 or WP_025025623.1 or WP_025026369.1 or WP_025026558.1 or WP_025026773.1 or WP_025028676.1 or WP_025028983.1

17. Chorismate mutase, EC 5.4.99.5
   Chorismate → Prephenate  (cytosol)
   Genes: WP_025026767.1 or WP_025027397.1 or WP_025028783.1

18. Prephenate dehydrogenase, EC 1.3.1.12
   Nicotinamide adenine dinucleotide + Prephenate → 3-(4-Hydroxyphenyl)pyruvate + CO2 + Nicotinamide adenine dinucleotide - reduced  (cytosol)
   Genes: WP_025026774.1

19. Prephenate dehydratase, EC 4.2.1.91
   H+ + Prephenate → CO2 + H2O + Phenylpyruvate  (cytosol)
   Genes: WP_025027393.1

20. Indole 3 pyruvate decarboxylase, EC 4.1.1.74
   H+ + Indolepyruvate ⇌ CO2 + Indole 3 acetaldehyde  (cytosol)

Subsystem: Tyrosine, Tryptophan, and Phenylalanine Metabolism